AGORA2 Enterobacter cloacae ERR2221157: Tryptophan metabolism
Organism: Enterobacter cloacae ERR2221157
9 reactions and 10 genes.

1. Acetyl Coenzyme A C-Acetyltransferase, EC 2.3.1.9
   2 Acetyl-CoA ⇌ Acetoacetyl-CoA + CoA  (cytosol)
   Genes: (ERR2221157.contigs.RAST.CDS.2328 or ERR2221157.contigs.RAST.CDS.780 or ERR2221157.contigs.RAST.CDS.112 or ERR2221157.contigs.RAST.CDS.1269 or ERR2221157.contigs.RAST.CDS.2987) or (ERR2221157.contigs.RAST.CDS.2987 or ERR2221157.contigs.RAST.CDS.780 or ERR2221157.contigs.RAST.CDS.2328 or ERR2221157.contigs.RAST.CDS.112 or ERR2221157.contigs.RAST.CDS.1269)
   Rhea 21039; KEGG R00238; MetaNetX MNXR95194

2. anthranilate synthase, EC 4.1.3.27
   chorismate + L-glutamine → anthranilate + L-glutamate + H+ + Pyruvate  (cytosol)
   Genes: ERR2221157.contigs.RAST.CDS.4174 and ERR2221157.contigs.RAST.CDS.4175
   MetaNetX MNXR32743

3. anthranilate phosphoribosyltransferase, EC 2.4.2.18
   anthranilate + 5-Phospho-alpha-D-ribose 1-diphosphate → Diphosphate + N-(5-Phospho-D-ribosyl)anthranilate  (cytosol)
   Genes: ERR2221157.contigs.RAST.CDS.4174
   MetaNetX MNXR68365

4. phosphoribosylanthranilate isomerase, EC 5.3.1.24
   N-(5-Phospho-D-ribosyl)anthranilate ⇌ 1-(2-Carboxyphenylamino)-1-deoxy-D-ribulose 5-phosphate  (cytosol)
   Genes: ERR2221157.contigs.RAST.CDS.4173
   MetaNetX MNXR4422

5. indole-3-glycerol-phosphate synthase, EC 4.1.1.48
   1-(2-Carboxyphenylamino)-1-deoxy-D-ribulose 5-phosphate + H+ → C-(3-Indolyl)-glycerol 3-phosphate + CO2 + H2O  (cytosol)
   Genes: ERR2221157.contigs.RAST.CDS.4173
   MetaNetX MNXR3091

6. tryptophan synthase (indoleglycerol phosphate), EC 4.2.1.20
   C-(3-Indolyl)-glycerol 3-phosphate + L-serine → Glyceraldehyde 3-phosphate + H2O + L-tryptophan  (cytosol)
   Genes: ERR2221157.contigs.RAST.CDS.4172 and ERR2221157.contigs.RAST.CDS.4171
   MetaNetX MNXR7565

7. (1S,2R)-1-C-(indol-3-yl)glycerol 3-phosphate, EC 4.2.1.20
   C-(3-Indolyl)-glycerol 3-phosphate ⇌ Glyceraldehyde 3-phosphate + Indole  (cytosol)
   Genes: ERR2221157.contigs.RAST.CDS.4172 and ERR2221157.contigs.RAST.CDS.4171
   MetaNetX MNXR9546

8. tryptophan synthase (indole), EC 4.2.1.122, 4.2.1.20
   Indole + L-serine → H2O + L-tryptophan  (cytosol)
   Genes: ERR2221157.contigs.RAST.CDS.4171 and ERR2221157.contigs.RAST.CDS.4172

9. anthranilate synthase 2, EC 4.1.3.27
   chorismate + Ammonium → anthranilate + H2O + H+ + Pyruvate  (cytosol)
   Genes: ERR2221157.contigs.RAST.CDS.4174 and ERR2221157.contigs.RAST.CDS.4175
   MetaNetX MNXR81688